Organism: Asarcornis scutulata. Proteins placed by automatic annotation (unreviewed entries).

Sub-pathway: myo-inositol from D-glucose 6-phosphate
Step 1 of 2: inositol-3-phosphate synthase (EC 5.5.1.4). Genes: Isyna1a (ASASCU_R15484, A0A7K7LH24)
  D-glucose 6-phosphate = 1D-myo-inositol 3-phosphate [RHEA:10716]
Step 2 of 2: inositol-phosphate phosphatase (EC 3.1.3.25). Genes: Impa2 (ASASCU_R05010, A0A7K7KYQ6)
  a myo-inositol phosphate + H2O = myo-inositol + phosphate [RHEA:24056]

Not placed at a step:
Other members. Genes: Impa1 (ASASCU_R14366, A0A7K7KQ23)

Pathway: myo-inositol biosynthesis (polyol metabolism) in Asarcornis scutulata.
